Protein lipoylation via exogenous pathway in Bordetella genomosp. 7

Class: Protein modification. Proteins placed by automatic annotation (unreviewed entries).

Other members. Genes: CAL19_08655 (A0A261RD22)
